Gut microbiome atlas model msp_0485: Purine metabolism
Organism: unclassified Bacteroides (metagenomic species pangenome msp_0485)
68 reactions.
The model file names no subsystems; reactions are grouped by the subsystem or pathway that their identifiers have in BiGG, VMH, KEGG or MetaCyc, so a group may be only a fragment of its pathway.

reaction | equation | compartment | EC | gene rule | PMID
ATP phosphohydrolase (protein-secreting) | H2O + ATP → ADP + Phosphate + H+ | cytosol | 3.6.1.3, 3.6.1.5, 3.6.1.8, 3.6.1.15, 3.6.3.1, 3.6.3.2, 3.6.3.3, 3.6.3.4, 3.6.3.5, 3.6.3.6, 3.6.3.7, 3.6.3.8, 3.6.3.9, 3.6.3.10, 3.6.3.11, 3.6.3.12, 3.6.3.14, 3.6.3.15, 3.6.3.16, 3.6.3.17, 3.6.3.18, 3.6.3.19, 3.6.3.20, 3.6.3.21, 3.6.3.22, 3.6.3.23, 3.6.3.24, 3.6.3.25, 3.6.3.26, 3.6.3.27, 3.6.3.28, 3.6.3.29, 3.6.3.30, 3.6.3.31, 3.6.3.32, 3.6.3.33, 3.6.3.34, 3.6.3.35, 3.6.3.36, 3.6.3.37, 3.6.3.38, 3.6.3.39, 3.6.3.40, 3.6.3.41, 3.6.3.42, 3.6.3.43, 3.6.3.44, 3.6.3.46, 3.6.3.47, 3.6.3.48, 3.6.3.49, 3.6.3.50, 3.6.3.51, 3.6.3.52, 3.6.3.53, 3.6.4.1, 3.6.4.2, 3.6.4.3, 3.6.4.4, 3.6.4.5, 3.6.4.6, 3.6.4.7, 3.6.4.8, 3.6.4.9, 3.6.4.10, 3.6.4.11, 3.6.1.- | - | -
ATP pyrophosphate-lyase (cyclizing) | ATP → PPi + cAMP | cytosol | 4.6.1.1 | - | -
Adenosine 3',5'-phosphate 5'-nucleotidohydrolase | H2O + cAMP → AMP | cytosol | 3.1.4.17 | - | -
P1,P4-Bis(5'-nucleosyl)-tetraphosphate nucleotidebisphosphohydrolase | H2O + AppppA → 2 ADP | cytosol | 3.6.1.41 | - | -
ATP:AMP phosphotransferase | ATP + AMP ⇌ 2 ADP | cytosol | 2.7.4.3 | - | -
AMP phosphoribohydrolase | H2O + AMP ⇌ ribose-5-phosphate + Adenine | cytosol | 3.2.2.4 | - | -
AMP:pyrophosphate phosphoribosyltransferase | PRPP + Adenine → PPi + AMP | cytosol | 2.4.2.7, 2.4.2.8 | - | -
Adenine aminohydrolase | H2O + H+ + Adenine → NH3 + HYXN | cytosol | 3.5.4.2 | - | -
IMP:pyrophosphate phosphoribosyltransferase | PRPP + HYXN → PPi + IMP | cytosol | 2.4.2.8 | - | -
Inosine 5'-monophosphate phosphohydrolase | H2O + IMP → Phosphate + H+ + Inosine | cytosol | 3.1.3.5, 3.1.3.5 | - | -
Inosine ribohydrolase | H2O + Inosine ⇌ D-Ribose + HYXN | cytosol | 3.2.2.1, 3.2.2.2, 3.2.2.8 | - | -
Adenosine ribohydrolase | H2O + Adenosine ⇌ D-Ribose + Adenine | cytosol | 3.2.2.1, 3.2.2.7, 3.2.2.8 | - | -
Guanosine ribohydrolase | H2O + Guanosine ⇌ D-Ribose + Guanine | cytosol | 3.2.2.1, 3.2.2.8 | - | -
Xanthosine ribohydrolase | H2O + Xanthosine ⇌ D-Ribose + XAN | cytosol | 3.2.2.1, 3.2.2.8 | - | -
XMP:pyrophosphate phosphoribosyltransferase | PRPP + XAN → PPi + XMP | cytosol | 2.4.2.22, 2.4.2.8 | - | -
IMP:NAD+ oxidoreductase | H2O + NAD + IMP ⇌ NADH + H+ + XMP | cytosol | 1.1.1.205 | - | -
Xanthosine-5'-phosphate:ammonia ligase (AMP-forming) | ATP + NH3 + XMP ⇌ PPi + AMP + H+ + GMP | cytosol | 6.3.4.1, 6.3.5.2 | - | -
ATP:(d)GMP phosphotransferase | ATP + GMP ⇌ ADP + GDP | cytosol | 2.7.4.8 | - | -
Guanosine 5'-monophosphate phosphohydrolase | H2O + GMP → Phosphate + H+ + Guanosine | cytosol | 3.1.3.5, 3.1.3.5 | - | -
guanosine:orthophosphate ribosyltransferase | Phosphate + H+ + Guanosine ⇌ Guanine + Ribose 1-phosphate | cytosol | 2.4.2.1, 2.4.2.15 | - | -
GMP:pyrophosphate phosphoribosyltransferase | PRPP + Guanine → PPi + GMP | cytosol | 2.4.2.7, 2.4.2.8, 2.4.2.22 | - | -
Deoxyguanosine:orthophosphate ribosyltransferase | Phosphate + H+ + Deoxyguanosine ⇌ Guanine + deoxyribose-1-phosphate | cytosol | 2.4.2.1, 2.4.2.4 | - | -
Deoxyadenosine:orthophosphate ribosyltransferase | Phosphate + H+ + Deoxyadenosine ⇌ Adenine + deoxyribose-1-phosphate | cytosol | 2.4.2.1, 2.4.2.4 | - | -
Adenosine:orthophosphate ribosyltransferase | Phosphate + H+ + Adenosine ⇌ Adenine + Ribose 1-phosphate | cytosol | 2.4.2.1 | - | -
inosine:orthophosphate ribosyltransferase | Phosphate + H+ + Inosine ⇌ HYXN + Ribose 1-phosphate | cytosol | 2.4.2.1, 2.4.2.15 | - | -
Deoxyinosine:orthophosphate ribosyltransferase | Phosphate + H+ + Deoxyinosine ⇌ HYXN + deoxyribose-1-phosphate | cytosol | 2.4.2.1, 2.4.2.4 | - | -
Xanthosine:orthophosphate ribosyltransferase | Phosphate + H+ + Xanthosine ⇌ XAN + Ribose 1-phosphate | cytosol | 2.4.2.1 | - | -
Xanthosine-5'-phosphate:L-glutamine amido-ligase (AMP-forming) | H2O + ATP + L-Glutamine + XMP → PPi + AMP + L-Glutamate + H+ + GMP | cytosol | 6.3.5.2 | - | -
Xanthosine 5'-phosphate phosphohydrolase | H2O + XMP → Phosphate + H+ + Xanthosine | cytosol | 3.1.3.5, 3.1.3.5 | - | -
IMP 1,2-hydrolase (decyclizing) | H2O + IMP ⇌ FAICAR | cytosol | 3.5.4.10 | - | -
IMP:L-aspartate ligase (GDP-forming) | GTP + L-Aspartate + IMP ⇌ Phosphate + GDP + 2 H+ + Adenylosuccinate | cytosol | 6.3.4.4 | - | -
N6-(1,2-Dicarboxyethyl)AMP AMP-lyase | Adenylosuccinate ⇌ AMP + Fumarate | cytosol | 4.3.2.2 | - | -
1-(5'-Phosphoribosyl)-5-amino-4-(N-succinocarboxamide)-imidazole | SAICAR ⇌ Fumarate + AICAR | cytosol | 4.3.2.2 | - | -
10-Formyltetrahydrofolate:5'-phosphoribosyl-5-amino-4- | 10-Formyltetrahydrofolate + AICAR → Tetrahydrofolate + FAICAR | cytosol | 2.1.2.3 | - | -
Adenosine 5'-monophosphate phosphohydrolase | H2O + AMP → Phosphate + H+ + Adenosine | cytosol | 3.1.3.5, 3.1.3.5 | - | -
ATP:adenosine 5'-phosphotransferase | ATP + Adenosine → ADP + AMP | cytosol | 2.7.1.20, 2.7.1.74 | - | -
Adenosine aminohydrolase | H2O + H+ + Adenosine → NH3 + Inosine | cytosol | 3.5.4.4 | - | -
Guanosine 5'-triphosphate pyrophosphohydrolase | H2O + GTP → PPi + GMP | cytosol | 3.6.1.8, 3.6.1.19 | - | -
ATP:GTP 3'-pyrophosphotransferase | ATP + GTP → AMP + Guanosine 5'-triphosphate,3'-diphosphate | cytosol | 2.7.6.5 | - | -
Guanosine 3'-diphosphate 5'-triphosphate 5'-phosphohydrolase | H2O + Guanosine 5'-triphosphate,3'-diphosphate → Phosphate + H+ + Guanosine 3',5'-bis(diphosphate) | cytosol | 3.6.1.11, 3.6.1.40 | - | -
GTP:pyruvate O2-phosphotransferase | GDP + Phosphoenolpyruvate → Pyruvate + GTP | cytosol | 2.7.1.40 | - | -
GTP pyrophosphate-lyase (cyclizing) | GTP → PPi + cGMP | cytosol | 4.6.1.1, 4.6.1.2 | - | -
ATP:sulfate adenylyltransferase | ATP + Sulfate + H+ → PPi + APS | cytosol | 2.7.7.4 | - | -
ATP:adenylylsulfate 3'-phosphotransferase | ATP + APS → ADP + 3-phosphoadenylylsulfate | cytosol | 2.7.1.25 | - | -
Inosine 5'-triphosphate pyrophosphohydrolase | H2O + ITP → PPi + IMP | cytosol | 3.6.1.8, 3.6.1.19 | - | -
ADPribose ribophosphohydrolase | H2O + ADPribose → AMP + ribose-5-phosphate | cytosol | 3.6.1.13 | - | -
5-Phosphoribosylamine:pyrophosphate phosphoribosyltransferase | H2O + L-Glutamine + PRPP → PPi + L-Glutamate + 5-Phosphoribosylamine | cytosol | 2.4.2.14 | - | -
5-Phospho-D-ribosylamine:glycine ligase (ADP-forming) | ATP + Glycine + 5-Phosphoribosylamine → ADP + Phosphate + H+ + GAR | cytosol | 6.3.4.13 | - | -
10-Formyltetrahydrofolate:5'-phosphoribosylglycinamide | 10-Formyltetrahydrofolate + GAR → H+ + Tetrahydrofolate + N-Formyl-GAR | cytosol | 2.1.2.2 | - | -
5'-Phosphoribosylformylglycinamide:L-glutamine amido-ligase | H2O + ATP + L-Glutamine + N-Formyl-GAR → ADP + Phosphate + L-Glutamate + H+ + 5'-Phosphoribosylformylglycinamidine | cytosol | 6.3.5.3 | - | -
2-(Formamido)-N1-(5-phosphoribosyl)acetamidine cyclo-ligase | ATP + 5'-Phosphoribosylformylglycinamidine ⇌ ADP + Phosphate + H+ + AIR | cytosol | 6.3.3.1 | - | -
Deoxyadenosine aminohydrolase | H2O + H+ + Deoxyadenosine → NH3 + Deoxyinosine | cytosol | 3.5.4.4 | - | -
XTP pyrophosphohydrolase | H2O + XTP → PPi + XMP | cytosol | 3.6.1.19 | - | -
2'-Deoxyinosine-5'-triphosphate pyrophosphohydrolase | H2O + dITP → PPi + dIMP | cytosol | 3.6.1.19 | - | -
2',3'-Cyclic AMP 3'-nucleotidohydrolase | H2O + 2',3'-Cyclic AMP → 3'-AMP | cytosol | 3.1.4.16 | - | -
3'-Adenosine monophosphate phosphohydrolase | H2O + 3'-AMP → Phosphate + H+ + Adenosine | cytosol | 3.1.3.6 | - | -
1-(5'-Phosphoribosyl)-5-amino-4-imidazolecarboxamide:pyrophosphate | PRPP + 5-Amino-4-imidazolecarboxyamide → PPi + AICAR | cytosol | 2.4.2.7 | - | -
1-(5-Phosphoribosyl)-5-amino-4-carboxyimidazole:L-aspartate ligase | ATP + L-Aspartate + 5'-Phosphoribosyl-4-carboxy-5-aminoimidazole → ADP + Phosphate + 2 H+ + SAICAR | cytosol | 6.3.2.6 | - | -
2',3'-Cyclic GMP 3'-nucleotidohydrolase | H2O + 2',3'-Cyclic GMP → Gp | cytosol | 3.1.4.16 | - | -
Guanosine 3'-phosphate phosphohydrolase | H2O + Gp → Phosphate + H+ + Guanosine | cytosol | 3.1.3.6 | - | -
5-carboxyamino-1-(5-phospho-D-ribosyl)imidazole carboxymutase | 5'-Phosphoribosyl-4-carboxy-5-aminoimidazole → H+ + 5-phosphoribosyl-5-carboxyaminoimidazole | cytosol | 5.4.99.18 | - | -
Ribonucleotide reductase: GDP | GDP + trdrd → H2O + dGDP + trdox | cytosol | 1.17.4.1 | - | -
dATP:pyruvate O2-phosphotransferase | Phosphoenolpyruvate + dGDP → Pyruvate + dGTP | cytosol | 2.7.1.40 | - | -
2'-Deoxyguanosine 5'-triphosphate pyrophosphohydrolase | H2O + dGTP → PPi + dGMP | cytosol | 3.6.1.19 | - | -
2'-Deoxyguanosine 5'-monophosphate phosphohydrolase | H2O + dGMP → Phosphate + H+ + Deoxyguanosine | cytosol | 3.1.3.5, 3.1.3.5 | - | -
dGTP triphosphohydrolase | H+ + Deoxyguanosine + Triphosphate → H2O + dGTP | cytosol | 3.1.5.1 | - | -
ATP:(d)GMP phosphotransferase | ATP + dGMP ⇌ ADP + dGDP | cytosol | 2.7.4.12, 2.7.4.8 | - | -
Ribonucleotide reductase: GTP | GTP + trdrd → H2O + dGTP + trdox | cytosol | 1.17.4.2 | - | -